Synthesis of epoxy (EET) and dihydroxyeicosatrienoic acids (DHET)

Organism: Sus scrofa
Source: Reactome R-SSC-2142670; GO: epoxygenase P450 pathway (GO:0019373)

Inferred computationally, by protein orthology, from the curated human pathway; names of forms and residue numbers follow that pathway's proteins.

Part of: Arachidonate metabolism

Evidence (PubMed): 19244215, 10681399

Steps in order:

(1) Arachidonate is epoxidated to 5,6-EET by CYP(4)
Inputs: O2 + H+ + NADPH + AA
Outputs: H2O + NADP+ + 5,6-EET
Compartment: cytosol
Enzyme or catalyst: CYP(4) [endoplasmic reticulum membrane], monooxygenase activity
Where:
  AA = arachidonate
  CYP(4) = any of CYP1A1, CYP1A2, CYP1B1, CYP2J2 (CYP2J34)
Evidence (PubMed): 15258110, 8631948
Leads to: step 2

(2) 5,6-EET is hydrolysed to 5,6-DHET by EPHX2
Inputs: H2O + 5,6-EET
Outputs: 5,6-DHET
Compartment: cytosol
Enzyme or catalyst: EPHX2 dimer, epoxide hydrolase activity (EC 3.3.2.10)
Where:
  EPHX2 dimer = complex of 2 EPHX2, 2 Mg2+
Evidence (PubMed): 12468260, 15096040

(3) Arachidonate is epoxidated to 14,15-EET by CYP(5)
Inputs: O2 + H+ + NADPH + AA
Outputs: H2O + 14,15-EET + NADP+
Compartment: cytosol
Enzyme or catalyst: CYP(4) [endoplasmic reticulum membrane], monooxygenase activity
Evidence (PubMed): 15258110, 9866708, 8631948, 7625847
Leads to: step 4

(4) 14,15-EET is hydrolysed to 14,15-DHET by EPHX2
Inputs: H2O + 14,15-EET
Outputs: 14,15-DHET
Compartment: cytosol
Enzyme or catalyst: EPHX2 dimer, epoxide hydrolase activity (EC 3.3.2.10)
Where:
  14,15-DHET = (5Z,8Z,11Z)-14,15-dihydroxyicosatrienoate
Evidence (PubMed): 12468260, 15096040

(5) Arachidonate is epoxidated to 11,12-EET by CYP(5)
Inputs: O2 + H+ + NADPH + AA
Outputs: H2O + NADP+ + 11,12-EET
Compartment: cytosol
Enzyme or catalyst: CYP(4) [endoplasmic reticulum membrane], monooxygenase activity
Evidence (PubMed): 15258110, 9866708, 8631948, 7625847
Leads to: step 6

(6) 11,12-EET is hydrolysed to 11,12-DHET by EPHX2
Inputs: H2O + 11,12-EET
Outputs: 11,12-DHET
Compartment: cytosol
Enzyme or catalyst: EPHX2 dimer, epoxide hydrolase activity (EC 3.3.2.10)
Where:
  11,12-DHET = (5Z,8Z,14Z)-11,12-dihydroxyicosatrienoate
Evidence (PubMed): 12468260, 15096040

(7) Arachidonate is epoxidated to 8,9-EET by CYP(5)
Inputs: O2 + H+ + NADPH + AA
Outputs: H2O + NADP+ + 8,9-EET
Compartment: cytosol
Enzyme or catalyst: CYP(4) [endoplasmic reticulum membrane], monooxygenase activity
Evidence (PubMed): 15258110, 9866708, 8631948, 7625847
Leads to: step 8

(8) 8,9-EET is hydrolysed to 8.9-DHET by EPHX2
Inputs: H2O + 8,9-EET
Outputs: 8,9-DHET
Compartment: cytosol
Enzyme or catalyst: EPHX2 dimer, epoxide hydrolase activity (EC 3.3.2.10)
Where:
  8,9-DHET = (5Z,11Z,14Z)-8,9-dihydroxyicosatrienoate
Evidence (PubMed): 12468260, 15096040

Participating genes (5): CYP1A1, CYP1A2, CYP1B1, CYP2J34, EPHX2